KDO(2)-lipid A biosynthesis in Methylobacillus rhizosphaerae

Class: Glycolipid biosynthesis. Proteins placed by automatic annotation (unreviewed entries).

Other members. Genes: acpP (SAMN05192560_1398, A0A238ZN93)
